# Ascorbate and aldarate metabolism - Algibacter luteus
KEGG pathway alut00053
Organism: Algibacter luteus (Prokaryotes > Bacteria > Bacteroidota > Algibacter)
Genes are placed on KEGG's reference pathway by orthology. The organism may not use every step.
Only part of this genome's gene assignments is listed here.
Class: Metabolism > Carbohydrate metabolism

UDP-GlcA/GalA biosynthesis, UDP-Glc => UDP-GlcA => UDP-GalA (module M00999, complete in this genome)
Step 1: UDP-glucose => UDP-glucuronate. UDP-glucose + H2O + 2 NAD+ <=> UDP-glucuronate + 2 NADH + 2 H+ (R00286, EC 1.1.1.22). Catalysed by UDPglucose 6-dehydrogenase: O5O44_09630.
Step 2: UDP-glucuronate <=> UDP-D-galacturonate (R01385, EC 5.1.3.6). Catalysed by UDP-glucuronate 4-epimerase: O5O44_09620.

Further reactions
- D-Glucuronolactone <=> D-Glucarate. D-Glucuronolactone + NAD+ + 2 H2O <=> D-Glucarate + NADH + H+ (R02957, EC 1.2.1.3). Catalysed by aldehyde dehydrogenase (NAD+): O5O44_10590.
- 2,5-Dioxopentanoate <=> 2-Oxoglutarate. 2,5-Dioxopentanoate + NADP+ + H2O <=> 2-Oxoglutarate + NADPH + H+ (R00264, EC 1.2.1.26, 1.2.1.3). Catalysed by aldehyde dehydrogenase (NAD+): O5O44_10590; 2,5-dioxopentanoate dehydrogenase: O5O44_03435.

Modules complete in this genome
- UDP-GlcA/GalA biosynthesis, UDP-Glc => UDP-GlcA => UDP-GalA (M00999)
